A KEGG organism pathway
Organism: Brevundimonas staleyi (Prokaryotes > Bacteria > Alphaproteobacteria > Brevundimonas)
Projected from a reference pathway through KEGG orthologs, so not all of it need apply to this organism.

Genes:
* secY (ACETK8_12320): (GenBank) preprotein translocase subunit SecY [K03076]
* secE (ACETK8_16280): (GenBank) preprotein translocase subunit SecE [K03073]
* secG (ACETK8_11510): (GenBank) preprotein translocase subunit SecG [K03075]
* secD (ACETK8_12735): (GenBank) protein translocase subunit SecD [K03072]
* secF (ACETK8_12730): (GenBank) protein translocase subunit SecF [K03074]
* yajC (ACETK8_12740): (GenBank) preprotein translocase subunit YajC [K03210]
* yidC (ACETK8_03900): (GenBank) membrane protein insertase YidC [K03217]
* secA (ACETK8_02940): (GenBank) preprotein translocase subunit SecA [K03070; EC 7.4.2.8]
* secB (ACETK8_02100): (GenBank) protein-export chaperone SecB [K03071]
* ffh (ACETK8_00010): (GenBank) signal recognition particle protein [K03106; EC 3.6.5.4]
* ffs (ACETK8_03580): (GenBank) signal recognition particle sRNA small type [K01983]
* ftsY (ACETK8_02635): (GenBank) signal recognition particle-docking protein FtsY [K03110]
* ACETK8_10190: twin-arginine translocase TatA/TatE family subunit [K03116]
* tatB (ACETK8_10195): (GenBank) Sec-independent protein translocase protein TatB [K03117]
* tatC (ACETK8_10200): (GenBank) twin-arginine translocase subunit TatC [K03118]
* lepB (ACETK8_11580): (GenBank) signal peptidase I [K03100; EC 3.4.21.89]
* lepB (ACETK8_13935): (GenBank) signal peptidase I [K03100; EC 3.4.21.89]
* lspA (ACETK8_08815): (GenBank) signal peptidase II [K03101; EC 3.4.23.36]
* lspA (ACETK8_10585): (GenBank) signal peptidase II [K03101; EC 3.4.23.36]
* lspA (ACETK8_13455): (GenBank) signal peptidase II [K03101; EC 3.4.23.36]

Name of this pathway: Protein export - Brevundimonas staleyi
KEGG pathway bsta03060
Class: Genetic Information Processing > Folding, sorting and degradation

The protein export is the active transport of proteins from the cytoplasm to the exterior of the cell, or to the periplasmic compartment in Gram-negative bacteria. The sec dependent pathway is the general protein export system that transports newly synthesized proteins into or across the cell membrane. The translocation channel is formed from a conserved trimeric membrane protein complex, called the Sec61/SecY complex. The twin-arginine translocation (Tat) pathway is another protein transport system that transports folded proteins in bacteria, archaea, and chloroplasts. Many Tat systems comprise three functionally different membrane proteins, TatA, TatB, and TatC, but TatA and TatE seem to have overlapping functions, with TatA having by far the more important role.
